# Sulfur relay system - Azospira oryzae
KEGG pathway dsu04122
Organism: Azospira oryzae (Prokaryotes > Bacteria > Betaproteobacteria > Azospira)
Genes are placed on KEGG's reference pathway by orthology. The organism may not use every step.
Class: Genetic Information Processing > Folding, sorting and degradation

Ubiquitin and ubiquitin-like proteins (Ubls) are signalling messengers that control many cellular functions, such as cell proliferation, apoptosis, and DNA repair. It is suggested that Ub-protein modification evolved from prokaryotic sulfurtransfer systems. Molybdenum cofactor (Moco) and thiamin are sulfur-containing cofactors whose biosynthesis includes a key sulfur transfer step that uses unique sulfur carrier proteins, MoaD and ThiS. Ubiquitin, MoaD, and ThiS are all structurally related proteins whose C-termini are activated through adenylation by homologous E1-like enzymes. s2T biosynthesis may share similar chemistry with Moco and thiamin synthesis. In Saccharomyces cerevisiae, Urm1 and Uba4 function as part of a ubl protein conjugation system, though they have sequence homology to bacterial sulfur-transfer enzymes and the ability to function in sulfur transfer.

[Interactions and regulation (reference wiring, genes placed by orthology)]
* Dsui_2370 [iscS]/Dsui_2371 [iscS] activates Dsui_3504 [TST].
* Dsui_2370 [iscS]/Dsui_2371 [iscS] activates Dsui_0002 [tusA].
* Dsui_2153 [moaD] binds Dsui_1268 [moeB].
* Dsui_2153 [moaD] activates Dsui_2154 [MOCS2B].
* Dsui_2370 [iscS]/Dsui_2371 [iscS] activates Dsui_1268 [moeB].

[Genes]
* Dsui_2370: cysteine desulfurase family protein [K04487; EC 2.8.1.7]
* Dsui_2371: cysteine desulfurase IscS [K04487; EC 2.8.1.7]
* Dsui_3504: rhodanese-related sulfurtransferase [K01011; EC 2.8.1.1, 2.8.1.2]
* Dsui_0002: putative redox protein, regulator of disulfide bond formation [K04085; EC 2.8.1.-]
* Dsui_3336: tRNA (5-methylaminomethyl-2-thiouridylate)-methyltransferase [K00566; EC 2.8.1.13]
* Dsui_2154: molybdopterin converting factor, large subunit [K03635; EC 2.8.1.12]
* Dsui_0141: molybdenum cofactor biosynthesis protein A [K03639; EC 4.1.99.22]
* Dsui_3278: molybdenum cofactor biosynthesis protein A [K03639; EC 4.1.99.22]
* Dsui_2427: molybdenum cofactor biosynthesis protein A [K03639; EC 4.1.99.22]
* Dsui_2153: molybdopterin converting factor, subunit 1 [K03636]
* Dsui_1268: dinucleotide-utilizing enzyme possibly involved in molybdopterin or thiamin biosynthesis [K21029; EC 2.7.7.80]
* Dsui_0004: molybdenum cofactor biosynthesis protein MoaC [K03637; EC 4.6.1.17]
* Dsui_1236: molybdenum cofactor synthesis domain protein [K03831; EC 2.7.7.75]
* Dsui_1013: thiamine biosynthesis protein ThiS [K03154]
